MapMan bin: Cellular respiration > glycolysis > cytosolic glycolysis
Species: Anthoceros agrestis
Database: MapMan bin assignment (PLAZA 5.0)
Identifier: 2.1.1
Parent bin: Cellular respiration > glycolysis
Child terms with annotated genes: Cellular respiration > glycolysis > cytosolic glycolysis > phosphofructokinase activities (3); Cellular respiration > glycolysis > cytosolic glycolysis > fructose-bisphosphate aldolase (FBA) (2); Cellular respiration > glycolysis > cytosolic glycolysis > triose-phosphate isomerase (1); Cellular respiration > glycolysis > cytosolic glycolysis > glyceraldehyde 3-phosphate dehydrogenase activities (1); Cellular respiration > glycolysis > cytosolic glycolysis > phosphoglycerate mutase (2); Cellular respiration > glycolysis > cytosolic glycolysis > enolase (2); Cellular respiration > glycolysis > cytosolic glycolysis > pyruvate kinase (1)

Cellular respiration > glycolysis > cytosolic glycolysis > phosphofructokinase activities (3):
AagrBONN_evm.TU.Sc2ySwM_228.4948, AagrBONN_evm.TU.Sc2ySwM_117.2726, AagrBONN_evm.TU.Sc2ySwM_228.5184

Cellular respiration > glycolysis > cytosolic glycolysis > fructose-bisphosphate aldolase (FBA) (2):
AagrBONN_evm.TU.Sc2ySwM_117.3699, AagrBONN_evm.TU.Sc2ySwM_117.3521

Cellular respiration > glycolysis > cytosolic glycolysis > triose-phosphate isomerase (1):
- AagrBONN_evm.TU.Sc2ySwM_368.3399

Cellular respiration > glycolysis > cytosolic glycolysis > glyceraldehyde 3-phosphate dehydrogenase activities (1):
- AagrBONN_evm.TU.Sc2ySwM_117.1579

Cellular respiration > glycolysis > cytosolic glycolysis > phosphoglycerate mutase (2):
AagrBONN_evm.TU.Sc2ySwM_228.4246, AagrBONN_evm.TU.Sc2ySwM_368.1067

Cellular respiration > glycolysis > cytosolic glycolysis > enolase (2):
AagrBONN_evm.TU.Sc2ySwM_117.2753, AagrBONN_evm.TU.Sc2ySwM_117.2752

Cellular respiration > glycolysis > cytosolic glycolysis > pyruvate kinase (1):
AagrBONN_evm.TU.Sc2ySwM_228.1444
